# Starch and sucrose metabolism - Capnocytophaga endodontalis
KEGG pathway capn00500
Organism: Capnocytophaga endodontalis (Prokaryotes > Bacteria > Bacteroidota > Capnocytophaga)
Projected from a reference pathway through KEGG orthologs, so not all of it need apply to this organism.
Only part of this genome's gene assignments is listed here.
Class: Metabolism > Carbohydrate metabolism

[Glycogen biosynthesis, glucose-1P => glycogen/starch (module M00854, partly present)]
1. D-Glucose 1-phosphate => UDP-glucose. Reaction R00289.
2. UDP-glucose => Amylose. UDP-glucose + Amylose <=> UDP + Amylose (R00292, EC 2.4.1.11). Catalysed by glycogen synthase: CBG49_00795, CBG49_01485; glycogen phosphorylase/synthase: CBG49_05945.
3. From the substrate of step 1: D-Glucose 1-phosphate => ADP-glucose. Reaction R00948.
4. ADP-glucose => Amylose. ADP-glucose + Amylose <=> ADP + Amylose (R02421, EC 2.4.1.21). Catalysed by starch synthase: CBG49_12520.
5. Amylose <=> Starch (R02110, EC 2.4.1.18). Catalysed by 1,4-alpha-glucan branching enzyme: CBG49_01465.

[Glycogen degradation, glycogen => glucose-6P (module M00855, partly present)]
1. Starch => D-Glucose 1-phosphate. Starch + Orthophosphate <=> Amylose + D-Glucose 1-phosphate (R02111, EC 2.4.1.1). Catalysed by glycogen phosphorylase/synthase: CBG49_05945.
2. D-Glucose 1-phosphate <=> D-Glucose 6-phosphate (R08639, EC 5.4.2.2). Catalysed by phosphoglucomutase: CBG49_11700.

[Further reactions]
D-Glucose 1-phosphate => CDP-glucose. CTP + D-Glucose 1-phosphate <=> Diphosphate + CDP-glucose (R00956, EC 2.7.7.33). Catalysed by glucose-1-phosphate cytidylyltransferase: rfbF (CBG49_03880).
beta-D-Glucose 1-phosphate <=> D-Glucose 6-phosphate (R11310, EC 5.4.2.6). Catalysed by beta-phosphoglucomutase: pgmB (CBG49_02905).
D-Glucose 6-phosphate <=> D-Fructose 6-phosphate (R00771, EC 5.3.1.9). Catalysed by glucose-6-phosphate isomerase: CBG49_03355.
Cellobiose => D-Glucose. Cellobiose + H2O <=> 2 D-Glucose (R00306, EC 3.2.1.21). Catalysed by beta-glucosidase: CBG49_00250, CBG49_01745, CBG49_03815, CBG49_06110.
Cellulose => Cellodextrin. Cellulose + H2O <=> Cellulose + Cellodextrin (R11307, EC 3.2.1.4). Catalysed by endoglucanase: CBG49_07785.
Cellodextrin => Cellobiose + D-Glucose. Cellodextrin + (n-2) H2O <=> (n-2) D-Glucose + Cellobiose (R02887, EC 3.2.1.21). Catalysed by beta-glucosidase: CBG49_00250, CBG49_01745, CBG49_03815, CBG49_06110.
Cellodextrin <=> Cellobiose (R11308, EC 3.2.1.4). Catalysed by endoglucanase: CBG49_07785.
Starch => D-Glucose. Starch + H2O <=> D-Glucose + Starch (R01790, EC 3.2.1.3). Catalysed by glucan 1,4-alpha-glucosidase: CBG49_00400, CBG49_02325, CBG49_05000.
Starch <=> Dextrin + Maltose (R02112, EC 3.2.1.1). Catalysed by alpha-amylase: CBG49_00375; alpha-amylase: CBG49_01490.
Maltose => D-Glucose. Maltose + H2O <=> 2 D-Glucose (R00028, EC 3.2.1.20). Catalysed by alpha-glucosidase: CBG49_06250.
Maltose => D-Glucose + beta-D-Glucose 1-phosphate. Maltose + Orthophosphate <=> D-Glucose + beta-D-Glucose 1-phosphate (R01555, EC 2.4.1.8). Catalysed by maltose phosphorylase: CBG49_01015.
Dextrin => D-Glucose. Dextrin + H2O <=> D-Glucose + Dextrin (R01791, EC 3.2.1.3). Catalysed by glucan 1,4-alpha-glucosidase: CBG49_00400, CBG49_02325, CBG49_05000.
Maltodextrin => Maltose. Maltodextrin + H2O <=> Maltose (R11262, EC 3.2.1.1). Catalysed by alpha-amylase: CBG49_00375; alpha-amylase: CBG49_01490.
Sucrose => D-Glucose + D-Fructose. Sucrose + H2O <=> D-Fructose + D-Glucose (R00801, EC 3.2.1.20, 3.2.1.26). Catalysed by alpha-glucosidase: CBG49_06250; beta-fructofuranosidase: CBG49_06790.
D-Fructose => D-Fructose 6-phosphate. ATP + D-Fructose <=> ADP + D-Fructose 6-phosphate (R00760, EC 2.7.1.4). Catalysed by fructokinase: CBG49_06810.
Sucrose 6-phosphate => D-Fructose + D-Glucose 6-phosphate. Sucrose 6-phosphate + H2O <=> D-Fructose + D-Glucose 6-phosphate (R03921, EC 3.2.1.26). Catalysed by beta-fructofuranosidase: CBG49_06790.
Dextran <=> Isomaltose (R11309, EC 3.2.1.11). Catalysed by dextranase: CBG49_02315.
beta-D-Glucoside => D-Glucose. beta-D-Glucoside + H2O <=> D-Glucose + ROH (R03527, EC 3.2.1.21). Catalysed by beta-glucosidase: CBG49_00250, CBG49_01745, CBG49_03815, CBG49_06110.
